# Styrene degradation - Roseomonas cutis
KEGG pathway rcd00643
Organism: Roseomonas cutis (Prokaryotes > Bacteria > Alphaproteobacteria > Roseomonas)
The steps and any description are KEGG's general ones. This genome's genes are matched to them by orthology.
Only part of this genome's gene assignments is listed here.
Class: Metabolism > Xenobiotics biodegradation and metabolism

Reactions:
- 4-Maleylacetoacetate <=> 4-Fumarylacetoacetate (R03181, EC 5.2.1.2). Catalysed by maleylacetoacetate isomerase: maiA (LPC08_14525).
